Acetoin degradation in Branchiibius hedensis

Class: Ketone degradation. Proteins placed by automatic annotation (unreviewed entries).

Other members. Genes: SAMN04489750_0102 (A0A2Y8ZSD7)
